Pathway: One carbon pool by folate - Nasibacterium caprae ZY210820
KEGG pathway ncap00670
Organism: Nasibacterium caprae ZY210820
Genes are placed on KEGG's reference pathway by orthology. The organism may not use every step.
Only part of this genome's gene assignments is listed here.
Class: Metabolism > Metabolism of cofactors and vitamins

[Reactions]
* L-Methionine => S-Adenosyl-L-methionine. Orthophosphate + Diphosphate + S-Adenosyl-L-methionine <=> ATP + L-Methionine + H2O (R00177, EC 2.5.1.6). Catalysed by S-adenosylmethionine synthetase: metK (LU301_04785).
* 10-Formyltetrahydrofolate => Tetrahydrofolate. 10-Formyltetrahydrofolate + H2O <=> Formate + Tetrahydrofolate (R00944, EC 3.5.1.10). Catalysed by formyltetrahydrofolate deformylase: purU (LU301_02390).

[Other genes on the map]
* lpdA (LU301_03350): dihydrolipoyl dehydrogenase [K00382; EC 1.8.1.4]
